A KEGG organism pathway
Organism: Pseudomonas tensinigenes (Prokaryotes > Bacteria > other Gammaproteobacteria > Pseudomonas)
Derived from the reference map by orthology, which does not show that the pathway is active here.

## Reaction sequence 1
(1) D-Fructose 6-phosphate <=> D-Mannose 6-phosphate. D-Mannose 6-phosphate <=> D-Fructose 6-phosphate (R00772, EC 5.3.1.8). Catalysed by mannose-1-phosphate guanylyltransferase / mannose-6-phosphate isomerase: HU718_000875, HU718_005855.
(2) D-Mannose 6-phosphate <=> D-Mannose 1-phosphate (R01818, EC 5.4.2.8). Catalysed by phosphomannomutase / phosphoglucomutase: HU718_000130.
(3) D-Mannose 1-phosphate => GDP-mannose. GTP + D-Mannose 1-phosphate <=> Diphosphate + GDP-mannose (R00885, EC 2.7.7.13). Catalysed by mannose-1-phosphate guanylyltransferase / mannose-6-phosphate isomerase: HU718_000875, HU718_005855.

## Reaction sequence 2
(1) GDP-mannose => GDP-4-dehydro-6-deoxy-D-mannose. GDP-mannose <=> GDP-4-dehydro-6-deoxy-D-mannose + H2O (R00888, EC 4.2.1.47). Catalysed by GDPmannose 4,6-dehydratase: gmd (HU718_000870).
(2) GDP-4-dehydro-6-deoxy-D-mannose <=> GDP-6-deoxy-D-mannose. GDP-6-deoxy-D-mannose + NAD+ <=> GDP-4-dehydro-6-deoxy-D-mannose + NADH + H+ (R03397, EC 1.1.1.281). Catalysed by GDP-4-dehydro-6-deoxy-D-mannose reductase: HU718_000865. Alternatively: GDP-6-deoxy-D-mannose + NADP+ <=> GDP-4-dehydro-6-deoxy-D-mannose + NADPH + H+ (R03399, EC 1.1.1.281). Catalysed by GDP-4-dehydro-6-deoxy-D-mannose reductase: HU718_000865.

## Further reactions
D-Fructose => D-Fructose 6-phosphate. ATP + D-Fructose <=> ADP + D-Fructose 6-phosphate (R00760, EC 2.7.1.4). Catalysed by fructokinase: HU718_014420.
D-Fructose 1,6-bisphosphate => D-Fructose 6-phosphate. D-Fructose 1,6-bisphosphate + H2O <=> D-Fructose 6-phosphate + Orthophosphate (R00762, EC 3.1.3.11). Catalysed by fructose-1,6-bisphosphatase I: HU718_002795.
D-Fructose 1,6-bisphosphate <=> D-Glyceraldehyde 3-phosphate. D-Fructose 1,6-bisphosphate <=> Glycerone phosphate + D-Glyceraldehyde 3-phosphate (R01068, EC 4.1.2.13). Catalysed by fructose-bisphosphate aldolase, class II: fba (HU718_028340).
D-Glyceraldehyde 3-phosphate <=> Glycerone phosphate (R01015, EC 5.3.1.1). Catalysed by triosephosphate isomerase (TIM): tpiA (HU718_004975).
D-Fructose 1-phosphate <=> Glycerone phosphate + D-Glyceraldehyde (R02568, EC 4.1.2.13). Catalysed by fructose-bisphosphate aldolase, class II: fba.
D-Fructose 1-phosphate => D-Fructose 1,6-bisphosphate. ATP + D-Fructose 1-phosphate <=> ADP + D-Fructose 1,6-bisphosphate (R13203, EC 2.7.1.56). Catalysed by 1-phosphofructokinase: pfkB (HU718_005085).
D-Fructose => D-Fructose 1-phosphate. Protein N(pi)-phospho-L-histidine + D-Fructose <=> Protein histidine + D-Fructose 1-phosphate (R03232, EC 2.7.1.202). Catalysed by fructose PTS system EIIBC or EIIC component: HU718_005090.
GDP-mannose => GDP-D-mannuronate. GDP-mannose + H2O + 2 NAD+ <=> GDP-D-mannuronate + 2 NADH + 2 H+ (R00880, EC 1.1.1.132). Catalysed by GDP-mannose 6-dehydrogenase: HU718_005910.
GDP-D-mannuronate => (beta-D-Mannuronate)n. GDP-D-mannuronate + (beta-D-Mannuronate)n <=> (beta-D-Mannuronate)n + GDP (R08692, EC 2.4.1.33). Catalysed by mannuronan synthase: alg8 (HU718_005905); mannuronan synthase: HU718_005900.
(beta-D-Mannuronate)n <=> (Alginate)n (R08693, EC 5.1.3.37). Catalysed by mannuronan 5-epimerase: algG (HU718_005885).
(Alginate)n <=> Oligouronide with 4-deoxy-alpha-L-erythro-hex-4-enopyranuronosyl group (R03706, EC 4.2.2.3). Catalysed by poly(beta-D-mannuronate) lyase: HU718_005875.
alpha-D-Glucose <=> D-Fructose (R00878, EC 5.3.1.5). Catalysed by xylose isomerase: xylA (HU718_015480).
L-Fuculose 1-phosphate => (S)-Lactaldehyde + Glycerone phosphate. L-Fuculose 1-phosphate <=> Glycerone phosphate + (S)-Lactaldehyde (R02262, EC 4.1.2.17). Catalysed by L-fuculose-phosphate aldolase: HU718_007710.
L-Fucose => L-Fucono-1,5-lactone. L-Fucose + NAD+ <=> L-Fucono-1,5-lactone + NADH + H+ (R08926, EC 1.1.1.122). Catalysed by D-threo-aldose 1-dehydrogenase: HU718_018880.
Mannitol <=> D-Fructose. Mannitol + NAD+ <=> D-Fructose + NADH + H+ (R00868, EC 1.1.1.67). Catalysed by mannitol 2-dehydrogenase: HU718_014430.
D-Mannitol 1-phosphate <=> Mannitol. D-Mannitol 1-phosphate + H2O <=> Mannitol + Orthophosphate (R02167, EC 3.1.3.22). Catalysed by mannitol-1-/sugar-/sorbitol-6-phosphatase: HU718_018895.

This pathway is Fructose and mannose metabolism - Pseudomonas tensinigenes.
KEGG pathway ptz00051
Class: Metabolism > Carbohydrate metabolism

## Modules complete in this genome
GDP-Man biosynthesis, Fru-6P => GDP-Man (M01000)
GDP-D-Rha biosynthesis, GDP-Man => GDP-D-Rha (M01018)
